EMBL GEMs Deinococcus puniceus DY1: Nucleotide Salvage Pathway
Organism: Deinococcus puniceus DY1
106 reactions and 59 genes.
The model file names no subsystems; reactions are grouped by the subsystem or pathway that their identifiers have in BiGG, VMH, KEGG or MetaCyc, so a group may be only a fragment of its pathway.

reaction | equation | compartment | EC | gene rule | PMID
2',3'-cyclic-nucleotide phosphodiesterase (UMP) (periplasm) | 2',3'-Cyclic UMP + H2O => 3'-UMP + H+ | periplasm | 3.1.4.16 | WP_064014337.1 | -
3'-nucleotidase (UMP) (periplasm) | 3'-UMP + H2O => Phosphate + Uridine | periplasm | 3.1.3.6 | WP_064014337.1 | -
2',3'-cyclic-nucleotide phosphodiesterase (CMP) (periplasm) | 2',3'-Cyclic CMP + H2O => 3'-cmp + H+ | periplasm | 3.1.4.16 | WP_064014337.1 | -
3'-nucleotidase (CMP) (periplasm) | 3'-cmp + H2O => Cytidine + Phosphate | periplasm | 3.1.3.6 | WP_064014337.1 | -
2',3'-cyclic-nucleotide phosphodiesterase (AMP) (periplasm) | 2',3'-Cyclic AMP + H2O => 3'-AMP + H+ | periplasm | 3.1.4.16 | WP_064014337.1 | -
3'-nucleotidase (AMP) (periplasm) | 3'-AMP + H2O => Adenosine + Phosphate | periplasm | 3.1.3.6 | WP_064014337.1 | -
2',3'-cyclic-nucleotide phosphodiesterase (GMP) (periplasm) | 2',3'-Cyclic GMP + H2O => 3'-GMP + H+ | periplasm | 3.1.4.16 | WP_064014337.1 | -
3'-nucleotidase (GMP) (periplasm) | 3'-GMP + H2O => Guanosine + Phosphate | periplasm | 3.1.3.6 | WP_064014337.1 | -
Adenylate kinase | AMP + ATP <=> 2 ADP | cytosol | 2.7.4.3 | WP_064015338.1 | -
Adentylate kinase (GTP) | AMP + GTP <=> ADP + GDP | cytosol | 2.7.4.4 | WP_064015338.1 | -
Adenylate cyclase | ATP => CAMP + Diphosphate | cytosol | 4.6.1.1 | WP_082869597.1 | -
3',5'-cyclic-nucleotide phosphodiesterase | CAMP + H2O => AMP + H+ | cytosol | 3.1.4.53 | WP_064015234.1 | -
ADPribose diphosphatase | ADPribose + H2O => AMP + 2 H+ + Alpha-D-Ribose 5-phosphate | cytosol | 3.6.1.13 | WP_064013664.1 or WP_064014003.1 or WP_064015083.1 or WP_064015319.1 | -
Ap4A synthetase | 2 ATP + H+ => P1,P4-Bis(5'-adenosyl) tetraphosphate + Diphosphate | cytosol | 2.7.7 | WP_064014426.1 | -
Ap4A hydrolase | P1,P4-Bis(5'-adenosyl) tetraphosphate + H2O => 2 ADP + 2 H+ | cytosol | 3.6.1.41 | WP_064014276.1 or WP_064015648.1 | -
ATP amine hydrolysis (spontaneous) | ATP + H+ + H2O => ITP + Ammonium | cytosol | 3.5.4.18 | none (spontaneous) | -
Adentylate kinase (ITP) | AMP + ITP <=> ADP + IDP | cytosol | - | WP_064015338.1 | -
Nucleoside-triphosphatase (ITP) | H2O + ITP => H+ + IDP + Phosphate | cytosol | 3.6.1.5 | WP_064014704.1 | -
Nucleoside triphosphate pyrophosphorylase (itp) | H2O + ITP => H+ + IMP + Diphosphate | cytosol | 3.6.1.8 | WP_064014932.1 or WP_064016053.1 | -
Cytosine deaminase | Cytosine + H+ + H2O => Ammonium + Uracil | cytosol | 3.5.4.1 | WP_064014197.1 or WP_064014367.1 | -
Deoxyuridine phosphorylase | Deoxyuridine + Phosphate <=> 2-Deoxy-D-ribose 1-phosphate + Uracil | cytosol | 2.4.2.4 | WP_064013918.1 or WP_064014343.1 or WP_064014792.1 | -
Purine-nucleoside phosphorylase (Deoxyadenosine) | Deoxyadenosine + Phosphate <=> 2-Deoxy-D-ribose 1-phosphate + Adenine | cytosol | 2.4.2.1 | WP_064014343.1 or WP_064014792.1 | -
Purine-nucleoside phosphorylase (Deoxyguanosine) | Deoxyguanosine + Phosphate <=> 2-Deoxy-D-ribose 1-phosphate + Guanine | cytosol | 2.4.2.4 | WP_064014343.1 or WP_064014792.1 | -
Purine-nucleoside phosphorylase (Deoxyinosine) | Deoxyinosine + Phosphate <=> 2-Deoxy-D-ribose 1-phosphate + Hypoxanthine | cytosol | 2.4.2.4 | WP_064014343.1 or WP_064014792.1 | -
Thymidine phosphorylase | Phosphate + Thymidine <=> 2-Deoxy-D-ribose 1-phosphate + Thymine | cytosol | 2.4.2.4 | WP_064013918.1 | -
Hypoxanthine phosphoribosyltransferase (Hypoxanthine) | Hypoxanthine + 5-Phospho-alpha-D-ribose 1-diphosphate => IMP + Diphosphate | cytosol | 2.4.2.8 | WP_064014952.1 | -
Purine-nucleoside phosphorylase (Inosine) | Inosine + Phosphate <=> Hypoxanthine + Alpha-D-Ribose 1-phosphate | cytosol | 2.4.2.15 | WP_064014343.1 or WP_064014792.1 | -
Purine-nucleoside phosphorylase (Adenosine) | Adenosine + Phosphate <=> Adenine + Alpha-D-Ribose 1-phosphate | cytosol | 2.4.2.1 | WP_064014343.1 or WP_064014792.1 | -
Adenine deaminase | Adenine + H+ + H2O => Hypoxanthine + Ammonium | cytosol | 3.5.4.2 | WP_064015254.1 | -
Adenine phosphoribosyltransferase | Adenine + 5-Phospho-alpha-D-ribose 1-diphosphate => AMP + Diphosphate | cytosol | 2.4.2.8 | WP_064014345.1 | -
Purine-nucleoside phosphorylase (Guanosine) | Guanosine + Phosphate <=> Guanine + Alpha-D-Ribose 1-phosphate | cytosol | 2.4.2.15 | WP_064014343.1 or WP_064014792.1 | -
Guanine phosphoribosyltransferase | Guanine + 5-Phospho-alpha-D-ribose 1-diphosphate => GMP + Diphosphate | cytosol | 2.4.2.8 | WP_064014345.1 or WP_064014952.1 | -
Guanylate kinase (GMP:ATP) | ATP + GMP <=> ADP + GDP | cytosol | 2.7.4.8 | WP_064013847.1 or WP_064014194.1 | -
5'-nucleotidase (GMP) | GMP + H2O => Guanosine + Phosphate | cytosol | 3.1.3.5 | WP_064014337.1 | -
Purine-nucleoside phosphorylase (Xanthosine) | Phosphate + Xanthosine <=> Alpha-D-Ribose 1-phosphate + Xanthine | cytosol | 2.4.2.1 | WP_064014792.1 | -
Pyrimidine-nucleoside phosphorylase (uracil) | Phosphate + Uridine <=> Alpha-D-Ribose 1-phosphate + Uracil | cytosol | 2.4.2.3 | WP_064013918.1 | -
Uracil phosphoribosyltransferase | 5-Phospho-alpha-D-ribose 1-diphosphate + Uracil => Diphosphate + UMP | cytosol | 2.4.2.9 | WP_064015150.1 or WP_064015177.1 | -
5'-nucleotidase (UMP) | H2O + UMP => Phosphate + Uridine | cytosol | 3.1.3.5 | WP_064014044.1 or WP_064014337.1 | -
Uridine kinase  ATPUridine | ATP + Uridine => ADP + H+ + UMP | cytosol | 2.7.1.48 | WP_064015407.1 | -
UMP kinase | ATP + UMP <=> ADP + UDP | cytosol | 2.7.4.4 | WP_064013842.1 or WP_064014314.1 or WP_064014613.1 | -
Uridine kinase (GTP:Uridine) | GTP + Uridine => GDP + H+ + UMP | cytosol | 2.7.1.48 | WP_064015407.1 | -
Xanthine phosphoribosyltransferase | 5-Phospho-alpha-D-ribose 1-diphosphate + Xanthine => Diphosphate + Xanthosine 5'-phosphate | cytosol | 2.4.2.8 | WP_064015420.1 | -
5'-nucleotidase (XMP) | H2O + Xanthosine 5'-phosphate => Phosphate + Xanthosine | cytosol | 3.1.3.5 | WP_064014337.1 | -
Xanthosine hydrolase | H2O + Xanthosine => D-Ribose + Xanthine | cytosol | 3.2.2.1 | WP_064014279.1 | -
Cytidylate kinase (CMP) | ATP + CMP <=> ADP + CDP | cytosol | 2.7.4.25 | WP_064013842.1 or WP_064014613.1 | -
Nucleoside-diphosphate kinase (ATP:CDP) | ATP + CDP <=> ADP + CTP | cytosol | 2.7.4.6 | WP_019012198.1 | -
Nucleoside triphosphate pyrophosphorylase (ctp) | CTP + H2O => CMP + H+ + Diphosphate | cytosol | 3.6.1.8 | WP_064014898.1 or WP_064014932.1 | -
Ribonucleoside-diphosphate reductase (CDP) | CDP + Reduced thioredoxin => DCDP + H2O + Oxidized thioredoxin | cytosol | 1.17.4.1 | WP_064014976.1 or WP_064015333.1 or WP_064015726.1 | -
Cytidylate kinase (dCMP) | ATP + DCMP <=> ADP + DCDP | cytosol | 2.7.4.25 | WP_064013842.1 | -
Nucleoside-diphosphate kinase (ATP:dCDP) | ATP + DCDP <=> ADP + DCTP | cytosol | 2.7.4.6 | WP_019012198.1 | -
DCTP deaminase | DCTP + H+ + H2O => DUTP + Ammonium | cytosol | 3.5.4.13 | WP_064015209.1 | -
Nucleoside-diphosphate kinase (ATP:dUDP) | ATP + DUDP <=> ADP + DUTP | cytosol | 2.7.4.6 | WP_019012198.1 | -
Nucleoside triphosphate pyrophosphorylase (dctp) | DCTP + H2O => DCMP + H+ + Diphosphate | cytosol | 3.6.1.65 | WP_064014898.1 or WP_064014932.1 | -
5'-nucleotidase (dCMP) | DCMP + H2O => Deoxycytidine + Phosphate | cytosol | 3.1.3.89 | WP_064014337.1 | -
Deoxycytidine deaminase | Deoxycytidine + H+ + H2O => Deoxyuridine + Ammonium | cytosol | 3.5.4.5 | WP_064014556.1 | -
Deoxyuridine kinase (ATP:Deoxyuridine) | ATP + Deoxyuridine => ADP + DUMP + H+ | cytosol | 2.7.1.21 | WP_064015361.1 | -
5'-nucleotidase (dUMP) | DUMP + H2O => Deoxyuridine + Phosphate | cytosol | 3.1.3.89 | WP_064014044.1 or WP_064014337.1 | -
Thymidylate synthase | DUMP + 5,10-Methylenetetrahydrofolate => 7,8-Dihydrofolate + DTMP | cytosol | 2.1.1.45 | WP_064014190.1 | -
DTMP kinase | ATP + DTMP <=> ADP + DTDP | cytosol | 2.7.4.9 | WP_064016016.1 | -
Nucleoside-diphosphate kinase (ATP:dTDP) | ATP + DTDP <=> ADP + DTTP | cytosol | 2.7.4.6 | WP_019012198.1 | -
Nucleoside triphosphate pyrophosphorylase (dttp) | DTTP + H2O => DTMP + H+ + Diphosphate | cytosol | 3.6.1.19 | WP_064014932.1 | -
5'-nucleotidase (dTMP) | DTMP + H2O => Phosphate + Thymidine | cytosol | 3.1.3.89 | WP_064014044.1 or WP_064014337.1 | -
Thymidine kinase (ATP:thymidine) | ATP + Thymidine => ADP + DTMP + H+ | cytosol | 2.7.1.21 | WP_064015361.1 | -
Uridylate kinase (dUMP) | ATP + DUMP <=> ADP + DUDP | cytosol | 2.7.4.9 | WP_064014314.1 | -
Diguanylate cyclase | 2 GTP => 2 Diphosphate + Cyclic diguanosine monophosphate | cytosol | - | WP_064013466.1 or WP_064013684.1 or WP_064014181.1 or WP_064014561.1 or WP_064015733.1 or WP_082869632.1 or WP_082869748.1 or WP_082869752.1 | -
GTP diphosphohydrolase | GTP + 2 H2O => GMP + 2 H+ + 2 Phosphate | cytosol | 3.6.1.5 | WP_064014422.1 | -
GTP amine hydrolysis (spontaneous) | GTP + H+ + H2O => Ammonium + XTP | cytosol | - | none (spontaneous) | -
Nucleoside triphosphate pyrophosphorylase (xtp) | H2O + XTP => H+ + Diphosphate + Xanthosine 5'-phosphate | cytosol | 3.6.1.66 | WP_064016053.1 | -
Inosine hydrolase | H2O + Inosine => Hypoxanthine + D-Ribose | cytosol | 3.2.2.8 | WP_064014279.1 | -
Linear diguanylate phosphodiesterase | H2O + 5-Phosphoguanylyl(3->5)guanosine => 2 GMP + H+ | cytosol | - | - | -
Nucleoside-diphosphate kinase (ATP:GDP) | ATP + GDP <=> ADP + GTP | cytosol | 2.7.4.6 | WP_019012198.1 | -
Nucleoside-diphosphate kinase (ATP:UDP) | ATP + UDP <=> ADP + UTP | cytosol | 2.7.4.6 | WP_019012198.1 | -
Nucleoside triphosphate pyrophosphorylase (utp) | H2O + UTP => H+ + Diphosphate + UMP | cytosol | 3.6.1.8 | WP_064014932.1 | -
Nicotinate-nucleotide adenylyltransferase | ATP + H+ + Nicotinate D-ribonucleotide <=> Deamino-NAD+ + Diphosphate | cytosol | 2.7.7.18 | WP_064015280.1 | -
5'-nucleotidase (XMP) | H2O + Xanthosine 5'-phosphate => Phosphate + Xanthosine | periplasm | 3.1.3.5 | WP_064014513.1 | -
5'-nucleotidase (IMP) | H2O + IMP => Inosine + Phosphate | periplasm | 3.1.3.5 | WP_064014513.1 | -
5'-nucleotidase (UMP) | H2O + UMP => Phosphate + Uridine | periplasm | 3.1.3.5 | WP_064014513.1 | -
5'-nucleotidase (dCMP) | DCMP + H2O => Deoxycytidine + Phosphate | periplasm | 3.1.3.89 | WP_064014513.1 | -
5'-nucleotidase (CMP) | CMP + H2O => Cytidine + Phosphate | cytosol | 3.1.3.91 | WP_064014337.1 | -
Cytidine deaminase | Cytidine + H+ + H2O => Ammonium + Uridine | cytosol | 3.5.4.5 | WP_064014556.1 | -
ATP:cytidine 5'-phosphotransferase | ATP + Cytidine => ADP + CMP + H+ | cytosol | 2.7.1.48 | WP_064015407.1 | -
Cytidine kinase (GTP) | Cytidine + GTP => CMP + GDP + H+ | cytosol | 2.7.1.48 | WP_064015407.1 | -
5'-nucleotidase (CMP) | CMP + H2O => Cytidine + Phosphate | periplasm | 3.1.3.91 | WP_064014513.1 | -
5'-nucleotidase (AMP) | AMP + H2O => Adenosine + Phosphate | cytosol | 3.1.3.5 | WP_064014337.1 | -
Adenosine kinase | Adenosine + ATP => ADP + AMP + H+ | cytosol | 2.7.1.74 | WP_064013557.1 or WP_064015338.1 | -
5'-nucleotidase (AMP) | AMP + H2O => Adenosine + Phosphate | periplasm | 3.1.3.5 | WP_064014513.1 | -
5'-nucleotidase (dGMP) | DGMP + H2O => Deoxyguanosine + Phosphate | periplasm | 3.1.3.89 | WP_064014513.1 | -
5'-nucleotidase (GMP) | GMP + H2O => Guanosine + Phosphate | periplasm | 3.1.3.5 | WP_064014513.1 | -
Nucleoside triphosphate pyrophosphorylase (gtp) | GTP + H2O => GMP + H+ + Diphosphate | cytosol | 3.6.1.8 | WP_064014267.1 or WP_064014927.1 or WP_064014932.1 | -
Nucleoside triphosphate pyrophosphorylase (atp) | ATP + H2O => AMP + H+ + Diphosphate | cytosol | 3.6.1.8 | WP_064014932.1 | -
Ribonucleoside-diphosphate reductase (ADP) | ADP + Reduced thioredoxin => DADP + H2O + Oxidized thioredoxin | cytosol | 1.17.4.1 | WP_064014976.1 or WP_064015333.1 or WP_064015726.1 | -
Deoxyadenylate kinase | ATP + DAMP <=> ADP + DADP | cytosol | 2.7.4.3 | WP_064014271.1 or WP_064015338.1 | -
Nucleoside-diphosphate kinase (ATP:dADP) | ATP + DADP <=> ADP + DATP | cytosol | 2.7.4.6 | WP_019012198.1 | -
DATP amine hydrolysis (spontaneous) | DATP + H+ + H2O => DITP + Ammonium | cytosol | - | none (spontaneous) | -
Nucleoside-triphosphatase (dITP) | DITP + H2O => DIDP + H+ + Phosphate | cytosol | - | WP_064014704.1 | -
Nucleoside triphosphate pyrophosphorylase (ditp) | DITP + H2O => DIMP + H+ + Diphosphate | cytosol | 3.6.1.66 | WP_064014932.1 or WP_064016053.1 | -
5'-nucleotidase (dIMP) | DIMP + H2O => Deoxyinosine + Phosphate | cytosol | - | - | -
Nucleoside triphosphate pyrophosphorylase (datp) | DATP + H2O => DAMP + H+ + Diphosphate | cytosol | 3.6.1.19 | WP_064014932.1 | -
5'-nucleotidase (dAMP) | DAMP + H2O => Deoxyadenosine + Phosphate | cytosol | 3.1.3.89 | WP_064014337.1 | -
Ribonucleoside-diphosphate reductase (GDP) | GDP + Reduced thioredoxin => DGDP + H2O + Oxidized thioredoxin | cytosol | 1.17.4.1 | WP_064014976.1 or WP_064015333.1 or WP_064015726.1 | -
Deoxyguanylate kinase (dGMP:ATP) | ATP + DGMP <=> ADP + DGDP | cytosol | 2.7.4.8 | WP_064013847.1 or WP_064014194.1 | -
Nucleoside-diphosphate kinase (ATP:dGDP) | ATP + DGDP <=> ADP + DGTP | cytosol | 2.7.4.6 | WP_019012198.1 | -
Nucleoside triphosphate pyrophosphorylase (dgtp) | DGTP + H2O => DGMP + H+ + Diphosphate | cytosol | 3.6.1.19 | WP_064014267.1 or WP_064014927.1 or WP_064014932.1 | -
5'-nucleotidase (dGMP) | DGMP + H2O => Deoxyguanosine + Phosphate | cytosol | 3.1.3.89 | WP_064014337.1 | -
Nucleoside triphosphate tripolyhydrolase | DGTP + H2O => Deoxyguanosine + Inorganic triphosphate | cytosol | 3.1.5.1 | WP_064015318.1 | -
Ribonucleoside-diphosphate reductase (UDP) | Reduced thioredoxin + UDP => DUDP + H2O + Oxidized thioredoxin | cytosol | 1.17.4.1 | WP_064014976.1 or WP_064015333.1 or WP_064015726.1 | -

Genes: WP_064014337.1, WP_064015254.1, WP_064015338.1, WP_082869597.1, WP_064013557.1, WP_064013664.1, WP_064014003.1, WP_064015083.1, WP_064015319.1, WP_064014345.1, WP_064014276.1, WP_064015648.1, WP_064014426.1, WP_064014197.1, WP_064014367.1, WP_064014556.1, WP_064015407.1, WP_064013842.1, WP_064014613.1, WP_064014271.1, WP_064015209.1, WP_064013847.1, WP_064014194.1, WP_064013466.1, WP_064013684.1, WP_064014181.1, WP_064014561.1, WP_064015733.1, WP_082869632.1, WP_082869748.1, WP_082869752.1, WP_064016016.1, WP_064015361.1, WP_064013918.1, WP_064014343.1, WP_064014792.1, WP_064014422.1, WP_064014952.1, WP_064014279.1, WP_019012198.1, WP_064015280.1, WP_064014044.1, WP_064014513.1, WP_064014704.1, WP_064014267.1, WP_064014927.1, WP_064014932.1, WP_064016053.1, WP_064014898.1, WP_064015318.1, WP_064015234.1, WP_064014976.1, WP_064015333.1, WP_064015726.1, WP_064014190.1, WP_064014314.1, WP_064015150.1, WP_064015177.1, WP_064015420.1